Organism: Biostraticola tofi. Proteins placed by automatic annotation (unreviewed entries).

Sub-pathway: L-tryptophan from chorismate
Step 1 of 5: anthranilate synthase (EC 4.1.3.27). Genes: EDC52_101248 (A0A4R3Z4B9)
  chorismate + L-glutamine = anthranilate + pyruvate + L-glutamate + H(+) [RHEA:21732]
Step 2 of 5: anthranilate phosphoribosyltransferase (EC 2.4.2.18). Genes: trpD (EDC52_101250, A0A4R3Z6T3)
  N-(5-phospho-beta-D-ribosyl)anthranilate + diphosphate = 5-phospho-alpha-D-ribose 1-diphosphate + anthranilate [RHEA:11768]
Step 4 of 5: indole-3-glycerol-phosphate synthase (EC 4.1.1.48); phosphoribosylanthranilate isomerase (EC 5.3.1.24). Genes: trpC (EDC52_101251, A0A4R3Z2A5)
  1-(2-carboxyphenylamino)-1-deoxy-D-ribulose 5-phosphate + H(+) = (1S,2R)-1-C-(indol-3-yl)glycerol 3-phosphate + CO2 + H2O [RHEA:23476]
  N-(5-phospho-beta-D-ribosyl)anthranilate = 1-(2-carboxyphenylamino)-1-deoxy-D-ribulose 5-phosphate [RHEA:21540]
Step 5 of 5: tryptophan synthase (EC 4.2.1.20). Genes: trpA (EDC52_101253, A0A4R3Z2A9), trpB (EDC52_101252, A0A4R3Z424)
  (1S,2R)-1-C-(indol-3-yl)glycerol 3-phosphate + L-serine = D-glyceraldehyde 3-phosphate + L-tryptophan + H2O [RHEA:10532]

Pathway: L-tryptophan biosynthesis (amino-acid biosynthesis) in Biostraticola tofi.
